Vradi03g00100 targets
Vigna radiata, PlantRegMap

Method: promoter scan with the factor's binding motif, no further support

Genes with the motif in their promoter (81):
Vradi0023s00820, Vradi0043s00480, Vradi0070s00130, Vradi0070s00490, Vradi0073s00450, Vradi0083s00550, Vradi0158s00470, Vradi0167s00140, Vradi0180s00180, Vradi01g03890, Vradi01g13990, Vradi0238s00150, Vradi02g01460, Vradi02g01590, Vradi02g04920, Vradi02g06180, Vradi02g07260, Vradi02g12230, Vradi0315s00150, Vradi0372s00060, Vradi03g00530, Vradi03g01900, Vradi03g03070, Vradi03g09240, Vradi03g09840,
Vradi0417s00070, Vradi0425s00070, Vradi04g02750, Vradi04g02780, Vradi04g05590, Vradi04g06990, Vradi04g07200, Vradi04g11510, Vradi05g02520, Vradi05g07550, Vradi05g09170, Vradi05g11720, Vradi05g18980, Vradi05g19610, Vradi05g19990, Vradi05g21390, Vradi05g21740, Vradi05g22850, Vradi05g23260, Vradi06g00480, Vradi06g00760, Vradi06g09930, Vradi06g10190, Vradi06g11470, Vradi0760s00010,
Vradi07g01900, Vradi07g04290, Vradi07g05980, Vradi07g11870, Vradi07g12600, Vradi07g13510, Vradi07g14820, Vradi07g15630, Vradi07g22780, Vradi07g24340, Vradi07g28420, Vradi08g00530, Vradi08g00640, Vradi08g03250, Vradi08g04550, Vradi08g07480, Vradi08g09540, Vradi08g11530, Vradi08g13230, Vradi09g00540, Vradi09g00960, Vradi09g02990, Vradi09g09250, Vradi10g06670, Vradi10g07600,
Vradi10g09010, Vradi10g12170, Vradi11g05440, Vradi11g06290, Vradi11g13030, Vradi11g13210
